DTDP-L-rhamnose biosynthesis in Mycobacterium sinensis

Class: Carbohydrate biosynthesis. Proteins placed by automatic annotation (unreviewed entries).

Member: dTDP-4-dehydrorhamnose 3,5-epimerase (EC 5.1.3.13). Genes: rmlC (JDM601_3288, F5YXT4)
  dTDP-4-dehydro-6-deoxy-alpha-D-glucose = dTDP-4-dehydro-beta-L-rhamnose [RHEA:16969]
Other members. Genes: rmlD (JDM601_3017, F5Z217)
